L-arginine biosynthesis in Microcystis panniformis FACHB-1757

Class: Amino-acid biosynthesis. Proteins placed by automatic annotation (unreviewed entries).

Sub-pathway: N(2)-acetyl-L-ornithine from L-glutamate
Step 1 of 4: amino-acid N-acetyltransferase (EC 2.3.1.1); glutamate N-acetyltransferase (EC 2.3.1.35). Genes: argJ (VL20_1502, A0A0K1RY86)
  L-glutamate + acetyl-CoA = N-acetyl-L-glutamate + CoA + H(+) [RHEA:24292]
  N(2)-acetyl-L-ornithine + L-glutamate = N-acetyl-L-glutamate + L-ornithine [RHEA:15349]
Step 2 of 4: acetylglutamate kinase (EC 2.7.2.8). Genes: argB (VL20_4022, A0A0K1S4I7)
  N-acetyl-L-glutamate + ATP = N-acetyl-L-glutamyl 5-phosphate + ADP [RHEA:14629]
Step 3 of 4: N-acetyl-gamma-glutamyl-phosphate reductase (EC 1.2.1.38). Genes: argC (VL20_4512, A0A0K1S5K9)
  N-acetyl-L-glutamate 5-semialdehyde + phosphate + NADP(+) = N-acetyl-L-glutamyl 5-phosphate + NADPH + H(+) [RHEA:21588]

Sub-pathway: carbamoyl phosphate from bicarbonate
Step 1 of 1: carbamoyl-phosphate synthase (glutamine-hydrolyzing) (EC 6.3.5.5). Genes: carA (VL20_5222, A0A0K1S7F7)
  hydrogencarbonate + L-glutamine + 2 ATP + H2O = carbamoyl phosphate + L-glutamate + 2 ADP + phosphate + 2 H(+) [RHEA:18633]
  L-glutamine + H2O = L-glutamate + NH4(+) [RHEA:15889]

Sub-pathway: L-arginine from L-ornithine and carbamoyl phosphate
Step 2 of 3: argininosuccinate synthase (EC 6.3.4.5). Genes: argG (VL20_6307, A0A0K1SAH5)
  L-citrulline + L-aspartate + ATP = 2-(N(omega)-L-arginino)succinate + AMP + diphosphate + H(+) [RHEA:10932]
Step 3 of 3: argininosuccinate lyase (EC 4.3.2.1). Genes: argH (VL20_4533, A0A0K1S5W0)
  2-(N(omega)-L-arginino)succinate = fumarate + L-arginine [RHEA:24020]
